NAD(+) biosynthesis in Pelagicoccus albus

Class: Cofactor biosynthesis. Proteins placed by automatic annotation (unreviewed entries).

Sub-pathway: deamido-NAD(+) from nicotinate D-ribonucleotide
Step 1 of 1: nicotinate-nucleotide adenylyltransferase (EC 2.7.7.18). Genes: nadD (H5P27_10470, A0A7X1B6B6)
  nicotinate beta-D-ribonucleotide + ATP + H(+) = deamido-NAD(+) + diphosphate [RHEA:22860]

Sub-pathway: NAD(+) from deamido-NAD(+) (L-Gln route)
Step 1 of 1: NAD(+) synthase (glutamine-hydrolyzing) (EC 6.3.5.1). Genes: nadE (H5P27_17025, A0A7X1E9T0)
  deamido-NAD(+) + L-glutamine + ATP + H2O = L-glutamate + AMP + diphosphate + NAD(+) + H(+) [RHEA:24384]

Sub-pathway: iminoaspartate from L-aspartate (oxidase route)
Step 1 of 1: L-aspartate oxidase (EC 1.4.3.16). Genes: H5P27_10330 (A0A7X1E851)
  L-aspartate + O2 = iminosuccinate + H2O2 [RHEA:25876]

Not placed at a step:
Other members. Genes: nadA (H5P27_10335, A0A7X1E8M4), nadC (H5P27_09950, A0A7X1EA26)
